Organism: Aquipseudomonas ullengensis. Proteins placed by automatic annotation (unreviewed entries).

Sub-pathway: glycolate from 2-phosphoglycolate
Step 1 of 1: phosphoglycolate phosphatase (EC 3.1.3.18). Genes: H3H51_16965 (A0A7W4LPA8)
  2-phosphoglycolate + H2O = glycolate + phosphate [RHEA:14369]

Pathway: glycolate biosynthesis (organic acid metabolism) in Aquipseudomonas ullengensis.
